Gluconeogenesis in Cohnella phaseoli

Class: Carbohydrate biosynthesis. Proteins placed by automatic annotation (unreviewed entries).

Member: glucose-6-phosphate isomerase (EC 5.3.1.9). Genes: pgi (DFP98_11276, A0A3D9JRC1)
  alpha-D-glucose 6-phosphate = beta-D-fructose 6-phosphate [RHEA:11816]
Member: triose-phosphate isomerase (EC 5.3.1.1). Genes: tpiA (DFP98_13640, A0A3D9I8J9)
  D-glyceraldehyde 3-phosphate = dihydroxyacetone phosphate [RHEA:18585]
Member: L-serine ammonia-lyase (EC 4.3.1.17). Genes: DFP98_10650 (A0A3D9KDG8)
  L-serine = pyruvate + NH4(+) [RHEA:19169]
